IMP biosynthesis via de novo pathway in Aquifex aeolicus VF5

Class: Purine metabolism. Proteins placed by automatic annotation (unreviewed entries).

Sub-pathway: N(1)-(5-phospho-D-ribosyl)glycinamide from 5-phospho-alpha-D-ribose 1-diphosphate
Step 1 of 2: amidophosphoribosyltransferase (EC 2.4.2.14). Genes: purF (aq_1175, O67236)
  5-phospho-beta-D-ribosylamine + L-glutamate + diphosphate = 5-phospho-alpha-D-ribose 1-diphosphate + L-glutamine + H2O [RHEA:14905]

Sub-pathway: N(2)-formyl-N(1)-(5-phospho-D-ribosyl)glycinamide from N(1)-(5-phospho-D-ribosyl)glycinamide (10-formyl THF route)
Step 1 of 1: phosphoribosylglycinamide formyltransferase 1 (EC 2.1.2.2). Genes: purN (aq_857, O67023)
  N(1)-(5-phospho-beta-D-ribosyl)glycinamide + (6R)-10-formyltetrahydrofolate = N(2)-formyl-N(1)-(5-phospho-beta-D-ribosyl)glycinamide + (6S)-5,6,7,8-tetrahydrofolate + H(+) [RHEA:15053]

Sub-pathway: 5-amino-1-(5-phospho-D-ribosyl)imidazole from N(2)-formyl-N(1)-(5-phospho-D-ribosyl)glycinamide
Step 2 of 2: phosphoribosylformylglycinamidine cyclo-ligase (EC 6.3.3.1). Genes: purM (aq_769, O66968)
  2-formamido-N(1)-(5-O-phospho-beta-D-ribosyl)acetamidine + ATP = 5-amino-1-(5-phospho-beta-D-ribosyl)imidazole + ADP + phosphate + H(+) [RHEA:23032]

Sub-pathway: formate from 10-formyl-5,6,7,8-tetrahydrofolate
Step 1 of 1: formyltetrahydrofolate deformylase (EC 3.5.1.10). Genes: purU (aq_1818, O67681)
  (6R)-10-formyltetrahydrofolate + H2O = (6S)-5,6,7,8-tetrahydrofolate + formate + H(+) [RHEA:19833]
